Carnitine metabolism in Aliirhizobium wenxiniae

Class: Amine and polyamine metabolism. Proteins placed by automatic annotation (unreviewed entries).

Member: carnitine 3-dehydrogenase (EC 1.1.1.108). Genes: HNQ72_003624 (A0A7X0D1A0)
  carnitine + NAD(+) = 3-dehydrocarnitine + NADH + H(+) [RHEA:19265]
